Tryptophan metabolism - Pedobacter riviphilus
KEGG pathway prk00380
Organism: Pedobacter riviphilus (Prokaryotes > Bacteria > Bacteroidota > Pedobacter)
Projected from a reference pathway through KEGG orthologs, so not all of it need apply to this organism.
Class: Metabolism > Amino acid metabolism

## Reactions
- L-Tryptophan => L-Formylkynurenine. L-Tryptophan + Oxygen <=> L-Formylkynurenine (R00678, EC 1.13.11.11). Catalysed by tryptophan 2,3-dioxygenase: H9N25_21615.
- 3-Hydroxy-L-kynurenine => 3-Hydroxyanthranilate. 3-Hydroxy-L-kynurenine + H2O <=> 3-Hydroxyanthranilate + L-Alanine (R02668, EC 3.7.1.3). Catalysed by kynureninase: kynU (H9N25_09485).
- 3-Hydroxyanthranilate => Cinnavalininate. 2 3-Hydroxyanthranilate + 4 Oxygen <=> Cinnavalininate + 2 Superoxide + 2 Hydrogen peroxide + 2 H+ (R02670, EC 1.11.1.21). Catalysed by catalase-peroxidase: katG (H9N25_01450).
- Indole-3-acetaldehyde => Indole-3-acetate. Indole-3-acetaldehyde + NAD+ + H2O <=> Indole-3-acetate + NADH + H+ (R02678, EC 1.2.1.3). Catalysed by aldehyde dehydrogenase (NAD+): H9N25_20360.
- L-Formylkynurenine => Formylanthranilate. L-Formylkynurenine + H2O <=> Formylanthranilate + L-Alanine (R03936, EC 3.7.1.3). Catalysed by kynureninase: kynU.
- L-Kynurenine => Anthranilate. L-Kynurenine + H2O <=> Anthranilate + L-Alanine (R00987, EC 3.7.1.3). Catalysed by kynureninase: kynU.
- 2-Oxoadipate => Glutaryl-CoA. 2-Oxoadipate + CoA + NAD+ <=> Glutaryl-CoA + CO2 + NADH + H+ (R01933, EC 1.2.1.-). Catalysed by dihydrolipoyl dehydrogenase: lpdA (H9N25_05495), lpdA (H9N25_21075), lpdA (H9N25_23025); 2-oxoglutarate dehydrogenase E2 component (dihydrolipoamide succinyltransferase): H9N25_09680, odhB (H9N25_16980).
- Glutaryl-CoA => Crotonoyl-CoA. Glutaryl-CoA + Electron-transferring flavoprotein <=> Crotonoyl-CoA + Reduced electron-transferring flavoprotein + CO2 (R02488, EC 1.3.8.6). Catalysed by glutaryl-CoA dehydrogenase: H9N25_09215, H9N25_14045.
- Acetoacetyl-CoA => Acetyl-CoA. 2 Acetyl-CoA <=> CoA + Acetoacetyl-CoA (R00238, EC 2.3.1.9). Catalysed by acetyl-CoA C-acetyltransferase: H9N25_06725.
- 5-Hydroxyindoleacetaldehyde => 5-Hydroxyindoleacetate. 5-Hydroxyindoleacetaldehyde + NAD+ + H2O <=> 5-Hydroxyindoleacetate + H+ + NADH (R04903, EC 1.2.1.3). Catalysed by aldehyde dehydrogenase (NAD+): H9N25_20360.
